Taurine and hypotaurine metabolism - Candidatus Desulfovibrio trichonymphae
KEGG pathway dtr00430
Organism: Candidatus Desulfovibrio trichonymphae (Prokaryotes > Bacteria > Thermodesulfobacteriota > Desulfovibrio)
Derived from the reference map by orthology, which does not show that the pathway is active here.
Class: Metabolism > Metabolism of other amino acids

Phosphate acetyltransferase-acetate kinase pathway, acetyl-CoA => acetate (module M00579, complete in this genome)
Step 1: Acetyl-CoA <=> Acetyl phosphate. Acetyl-CoA + Orthophosphate <=> CoA + Acetyl phosphate (R00230, EC 2.3.1.8). Catalysed by phosphate acetyltransferase: pta (RSDT_1012).
Step 2: Acetyl phosphate <=> Acetate. ATP + Acetate <=> ADP + Acetyl phosphate (R00315, EC 2.7.2.1). Catalysed by acetate kinase: ackA (RSDT_1011).

Modules complete in this genome
- Phosphate acetyltransferase-acetate kinase pathway, acetyl-CoA => acetate (M00579)
